# RNA biosynthesis > RNA polymerase II-dependent transcription > transcription elongation > PAF1C transcription initiation and elongation complex > component VIP4/LEO1

Organism: Miscanthus sinensis
Source: MapMan bin assignment (PLAZA 5.0)

Genes assigned to this bin (2):
- Misin16G076100
- Misin03G029400

Identifier: 15.3.5.1.2
Parent bin: RNA biosynthesis > RNA polymerase II-dependent transcription > transcription elongation > PAF1C transcription initiation and elongation complex
